# Pentose phosphate pathway - Kocuria marina subsp. indica
KEGG pathway kii00030
Organism: Kocuria marina subsp. indica (Prokaryotes > Bacteria > Actinomycetota > Kocuria)
Projected from a reference pathway through KEGG orthologs, so not all of it need apply to this organism.
Only part of this genome's gene assignments is listed here.
Class: Metabolism > Carbohydrate metabolism

The pentose phosphate pathway is a process of glucose turnover that produces NADPH as reducing equivalents and pentoses as essential parts of nucleotides. There are two different phases in the pathway. One is irreversible oxidative phase in which glucose-6P is converted to ribulose-5P by oxidative decarboxylation, and NADPH is generated. The other is reversible non-oxidative phase in which phosphorylated sugars are interconverted to generate xylulose-5P, ribulose-5P, and ribose-5P. Phosphoribosyl pyrophosphate (PRPP) formed from ribose-5P is an activated compound used in the biosynthesis of histidine and purine/pyrimidine nucleotides. This pathway map also shows the Entner-Doudoroff pathway where 6-P-gluconate is dehydrated and then cleaved into pyruvate and glyceraldehyde-3P.

Pentose phosphate pathway (Pentose phosphate cycle) (module M00004, complete in this genome):
1) beta-D-Glucose 6-phosphate => D-Glucono-1,5-lactone 6-phosphate. beta-D-Glucose 6-phosphate + NADP+ <=> D-Glucono-1,5-lactone 6-phosphate + NADPH + H+ (R02736, EC 1.1.1.363, 1.1.1.49). Catalysed by glucose-6-phosphate 1-dehydrogenase: KocCE7_06240. Alternatively: beta-D-Glucose 6-phosphate + NAD+ <=> D-Glucono-1,5-lactone 6-phosphate + NADH + H+ (R10907, EC 1.1.1.363). Catalysed by glucose-6-phosphate 1-dehydrogenase: KocCE7_06240.
2) D-Glucono-1,5-lactone 6-phosphate => 6-Phospho-D-gluconate. D-Glucono-1,5-lactone 6-phosphate + H2O <=> 6-Phospho-D-gluconate (R02035, EC 3.1.1.31). Catalysed by 6-phosphogluconolactonase: pgl (KocCE7_06230).
3) 6-Phospho-D-gluconate => D-Ribulose 5-phosphate. 6-Phospho-D-gluconate + NADP+ <=> D-Ribulose 5-phosphate + CO2 + NADPH + H+ (R01528, EC 1.1.1.44). Catalysed by 6-phosphogluconate dehydrogenase: gndA (KocCE7_07720). Alternatively: 6-Phospho-D-gluconate + NAD+ <=> D-Ribulose 5-phosphate + CO2 + NADH + H+ (R10221, EC 1.1.1.343). Catalysed by 6-phosphogluconate dehydrogenase: gndA.
4) D-Ribulose 5-phosphate <=> D-Xylulose 5-phosphate (R01529, EC 5.1.3.1). Catalysed by ribulose-phosphate 3-epimerase: rpe (KocCE7_05970).
5) From the product of step 3: D-Ribulose 5-phosphate <=> D-Ribose 5-phosphate. D-Ribose 5-phosphate <=> D-Ribulose 5-phosphate (R01056, EC 5.3.1.6). Catalysed by ribose 5-phosphate isomerase B: KocCE7_05605.
6) D-Ribose 5-phosphate + D-Xylulose 5-phosphate <=> Sedoheptulose 7-phosphate + D-Glyceraldehyde 3-phosphate. Sedoheptulose 7-phosphate + D-Glyceraldehyde 3-phosphate <=> D-Ribose 5-phosphate + D-Xylulose 5-phosphate (R01641, EC 2.2.1.1). Catalysed by transketolase: KocCE7_06255.
7) Sedoheptulose 7-phosphate + D-Glyceraldehyde 3-phosphate <=> D-Erythrose 4-phosphate + D-Fructose 6-phosphate (R08575, EC 2.2.1.2). Catalysed by transaldolase: tal (KocCE7_06250).
8) D-Erythrose 4-phosphate + D-Xylulose 5-phosphate <=> D-Fructose 6-phosphate + D-Glyceraldehyde 3-phosphate. D-Fructose 6-phosphate + D-Glyceraldehyde 3-phosphate <=> D-Erythrose 4-phosphate + D-Xylulose 5-phosphate (R01067, EC 2.2.1.1). Catalysed by transketolase: KocCE7_06255.
9) D-Fructose 6-phosphate <=> alpha-D-Glucose 6-phosphate. alpha-D-Glucose 6-phosphate <=> D-Fructose 6-phosphate (R13199, EC 5.3.1.9). Catalysed by glucose-6-phosphate isomerase: KocCE7_06245.
10) alpha-D-Glucose 6-phosphate <=> beta-D-Glucose 6-phosphate (R02739, EC 5.3.1.9). Catalysed by glucose-6-phosphate isomerase: KocCE7_06245.

Formaldehyde assimilation, ribulose monophosphate pathway (module M00345, partly present):
1) D-Ribulose 5-phosphate + Formaldehyde <=> D-arabino-Hex-3-ulose 6-phosphate. Reaction R05338.
2) D-arabino-Hex-3-ulose 6-phosphate <=> D-Fructose 6-phosphate. Reaction R05339.
3) D-Fructose 6-phosphate => D-Fructose 1,6-bisphosphate. ATP + D-Fructose 6-phosphate <=> ADP + D-Fructose 1,6-bisphosphate (R00756, EC 2.7.1.11). Catalysed by ATP-dependent phosphofructokinase / diphosphate-dependent phosphofructokinase: KocCE7_02955.
4) D-Fructose 1,6-bisphosphate <=> D-Glyceraldehyde 3-phosphate. D-Fructose 1,6-bisphosphate <=> Glycerone phosphate + D-Glyceraldehyde 3-phosphate (R01068, EC 4.1.2.13). Catalysed by fructose-bisphosphate aldolase, class II: fbaA (KocCE7_00835).

Further reactions:
* D-Ribose 5-phosphate <=> 5-Phospho-alpha-D-ribose 1-diphosphate. ATP + D-Ribose 5-phosphate <=> AMP + 5-Phospho-alpha-D-ribose 1-diphosphate (R01049, EC 2.7.6.1). Catalysed by ribose-phosphate pyrophosphokinase: KocCE7_09220.
* D-Fructose 6-phosphate <=> D-Fructose 1,6-bisphosphate. Diphosphate + D-Fructose 6-phosphate <=> Orthophosphate + D-Fructose 1,6-bisphosphate (R00764, EC 2.7.1.90). Catalysed by ATP-dependent phosphofructokinase / diphosphate-dependent phosphofructokinase: KocCE7_02955.
* D-Fructose 1,6-bisphosphate => D-Fructose 6-phosphate. D-Fructose 1,6-bisphosphate + H2O <=> D-Fructose 6-phosphate + Orthophosphate (R00762, EC 3.1.3.11). Catalysed by fructose-1,6-bisphosphatase II: glpX (KocCE7_09365).
* alpha-D-Glucose 6-phosphate <=> beta-D-Fructose 6-phosphate (R02740, EC 5.3.1.9). Catalysed by glucose-6-phosphate isomerase: KocCE7_06245.
* D-Gluconic acid => 6-Phospho-D-gluconate. ATP + D-Gluconic acid <=> ADP + 6-Phospho-D-gluconate (R01737, EC 2.7.1.12). Catalysed by gluconokinase: KocCE7_11050; gluconokinase: KocCE7_01115.
* alpha-D-Ribose 1-phosphate <=> D-Ribose 5-phosphate (R01057, EC 5.4.2.2). Catalysed by phosphoglucomutase: KocCE7_10500.
* 2-Deoxy-D-ribose 5-phosphate <=> D-Glyceraldehyde 3-phosphate. 2-Deoxy-D-ribose 5-phosphate <=> D-Glyceraldehyde 3-phosphate + Acetaldehyde (R01066, EC 4.1.2.4). Catalysed by deoxyribose-phosphate aldolase: KocCE7_10145.

Modules complete in this genome:
* Pentose phosphate pathway (Pentose phosphate cycle) (M00004)
* PRPP biosynthesis, ribose-5P => PRPP (M00005)
* Pentose phosphate pathway, oxidative phase, glucose-6P => ribulose-5P (M00006)
* Pentose phosphate pathway, non-oxidative phase, fructose-6P => ribose-5P (M00007)
